Mannose type O-glycan biosynthesis - Drosophila erecta
KEGG pathway der00515
Organism: Drosophila erecta (Eukaryotes > Animals > Insects > Diptera)
Derived from the reference map by orthology, which does not show that the pathway is active here.
Class: Metabolism > Glycan biosynthesis and metabolism

[Reactions]
  Dolichyl phosphate D-mannose + [Protein]-L-serine => (Man)1 (Ser/Thr)1. Dolichyl phosphate D-mannose + [Protein]-L-serine <=> Dolichyl phosphate + G13027 (R07620, EC 2.4.1.109). Catalysed by dolichyl-phosphate-mannose-protein mannosyltransferase: twisted (6555522), rt (6544542).
  (GalNAc)1 (GlcNAc)1 (Man)1 (Rib-ol)1 (P)2 (Ser/Thr)1 => (GalNAc)1 (GlcNAc)1 (Man)1 (Rib-ol)2 (P)3 (Ser/Thr)1. G13093 + CDP-ribitol <=> G13094 + CMP (R12295, EC 2.7.8.-). Catalysed by fukutin-related protein: 6547647.
  (GalNAc)1 (GlcNAc)1 (Man)1 (Rib-ol)2 (Xyl)1 (P)3 (Ser/Thr)1 => (GalNAc)1 (GlcA)1 (GlcNAc)1 (Man)1 (Rib-ol)2 (Xyl)1 (P)3 (Ser/Thr)1. G13095 + UDP-D-glucuronate <=> G13096 + UDP (R12296, EC 2.4.1.-). Catalysed by beta-1,4-glucuronyltransferase 1: 6547964.
